Phosphatidylethanolamine biosynthesis in Oreochromis aureus

Class: Phospholipid metabolism. Proteins placed by automatic annotation (unreviewed entries).

Sub-pathway: phosphatidylethanolamine from CDP-diacylglycerol
Step 2 of 2: phosphatidylserine decarboxylase (EC 4.1.1.65). Genes: PISD (A0A668VIP3)
  a 1,2-diacyl-sn-glycero-3-phospho-L-serine + H(+) = a 1,2-diacyl-sn-glycero-3-phosphoethanolamine + CO2 [RHEA:20828]

Not placed at a step:
Other members. Genes: PCYT2 (A0A668SDL5)
